One subsystem of AGORA2 Paeniclostridium sordellii JGS6956, a genome-scale metabolic model of Paeniclostridium sordellii JGS6956, version 2.01: 147 reactions and 129 genes (part 1 of 2).
Reactions are grouped by the subsystem they have in other AGORA2 strains.

- Acetaldehyde [extracellular] <=> Acetaldehyde [cytoplasm]. Acetaldehyde Reversible Transport, no gene assigned.
- N-acetyl-D-glucosamine [extracellular] + Phosphoenolpyruvate [cytoplasm] => N-acetyl-D-glucosamine 6-phosphate(2-) [cytoplasm] + Pyruvate [cytoplasm]. N-Acetyl-D-glucosamine transport via PEP:Pyr PTS (EC 2.7.1.69), encoded by unknown gene and Paeniclostridium_sordellii_JGS6956__.RAST.CDS.446 and Paeniclostridium_sordellii_JGS6956__.RAST.CDS.2520 and Paeniclostridium_sordellii_JGS6956__.RAST.CDS.446.
- Acetate [extracellular] <=> Acetate [cytoplasm]. acetate transporter, no gene assigned.
- Adenosine [extracellular] + H+ [extracellular] <=> Adenosine [cytoplasm] + H+ [cytoplasm]. Adenosine Transport Cnt3, encoded by Paeniclostridium_sordellii_JGS6956__.RAST.CDS.1043 or Paeniclostridium_sordellii_JGS6956__.RAST.CDS.1031.
- Adenosylcobalamin [extracellular] + ATP [cytoplasm] + H2O [cytoplasm] => Adenosylcobalamin [cytoplasm] + ADP [cytoplasm] + H+ [cytoplasm] + phosphate [cytoplasm]. Adenosylcobalamin transport via ABC system, encoded by (Paeniclostridium_sordellii_JGS6956__.RAST.CDS.2643 or Paeniclostridium_sordellii_JGS6956__.RAST.CDS.1834 or Paeniclostridium_sordellii_JGS6956__.RAST.CDS.2615) and (Paeniclostridium_sordellii_JGS6956__.RAST.CDS.1833 or Paeniclostridium_sordellii_JGS6956__.RAST.CDS.2616) and (Paeniclostridium_sordellii_JGS6956__.RAST.CDS.2642 or Paeniclostridium_sordellii_JGS6956__.RAST.CDS.1835 or Paeniclostridium_sordellii_JGS6956__.RAST.CDS.2614).
- L-alanyl-L-aspartate [extracellular] + ATP [cytoplasm] + H2O [cytoplasm] => ADP [cytoplasm] + L-alanyl-L-aspartate [cytoplasm] + H+ [cytoplasm] + phosphate [cytoplasm]. L-alanyl-L-aspartate transport via ABC system, encoded by Paeniclostridium_sordellii_JGS6956__.RAST.CDS.3022 or Paeniclostridium_sordellii_JGS6956__.RAST.CDS.668 or Paeniclostridium_sordellii_JGS6956__.RAST.CDS.3020 or Paeniclostridium_sordellii_JGS6956__.RAST.CDS.667 or Paeniclostridium_sordellii_JGS6956__.RAST.CDS.3021 or Paeniclostridium_sordellii_JGS6956__.RAST.CDS.962 or Paeniclostridium_sordellii_JGS6956__.RAST.CDS.1940 or Paeniclostridium_sordellii_JGS6956__.RAST.CDS.3017 or Paeniclostridium_sordellii_JGS6956__.RAST.CDS.3016 or Paeniclostridium_sordellii_JGS6956__.RAST.CDS.3525 or Paeniclostridium_sordellii_JGS6956__.RAST.CDS.1935 or Paeniclostridium_sordellii_JGS6956__.RAST.CDS.555.
- L-alanyl-L-glutamine [extracellular] + ATP [cytoplasm] + H2O [cytoplasm] => ADP [cytoplasm] + L-alanyl-L-glutamine [cytoplasm] + H+ [cytoplasm] + phosphate [cytoplasm]. L-alanyl-L-glutamine transport via ABC system, encoded by Paeniclostridium_sordellii_JGS6956__.RAST.CDS.668 or Paeniclostridium_sordellii_JGS6956__.RAST.CDS.3022 or Paeniclostridium_sordellii_JGS6956__.RAST.CDS.3020 or Paeniclostridium_sordellii_JGS6956__.RAST.CDS.667 or Paeniclostridium_sordellii_JGS6956__.RAST.CDS.3021 or Paeniclostridium_sordellii_JGS6956__.RAST.CDS.1940 or Paeniclostridium_sordellii_JGS6956__.RAST.CDS.3017 or Paeniclostridium_sordellii_JGS6956__.RAST.CDS.3016 or Paeniclostridium_sordellii_JGS6956__.RAST.CDS.3525 or Paeniclostridium_sordellii_JGS6956__.RAST.CDS.1935 or Paeniclostridium_sordellii_JGS6956__.RAST.CDS.555 or Paeniclostridium_sordellii_JGS6956__.RAST.CDS.962.
- L-alanyl-L-glutamate [extracellular] + ATP [cytoplasm] + H2O [cytoplasm] => ADP [cytoplasm] + L-alanyl-L-glutamate [cytoplasm] + H+ [cytoplasm] + phosphate [cytoplasm]. L-alanyl-L-glutamate transport via ABC system, encoded by Paeniclostridium_sordellii_JGS6956__.RAST.CDS.668 or Paeniclostridium_sordellii_JGS6956__.RAST.CDS.3022 or Paeniclostridium_sordellii_JGS6956__.RAST.CDS.3020 or Paeniclostridium_sordellii_JGS6956__.RAST.CDS.3021 or Paeniclostridium_sordellii_JGS6956__.RAST.CDS.667 or Paeniclostridium_sordellii_JGS6956__.RAST.CDS.962 or Paeniclostridium_sordellii_JGS6956__.RAST.CDS.1940 or Paeniclostridium_sordellii_JGS6956__.RAST.CDS.3017 or Paeniclostridium_sordellii_JGS6956__.RAST.CDS.3016 or Paeniclostridium_sordellii_JGS6956__.RAST.CDS.1935 or Paeniclostridium_sordellii_JGS6956__.RAST.CDS.3525 or Paeniclostridium_sordellii_JGS6956__.RAST.CDS.555.
- L-alanylglycine [extracellular] + ATP [cytoplasm] + H2O [cytoplasm] => ADP [cytoplasm] + L-alanylglycine [cytoplasm] + H+ [cytoplasm] + phosphate [cytoplasm]. L-alanylglycine transport via ABC system, encoded by Paeniclostridium_sordellii_JGS6956__.RAST.CDS.3022 or Paeniclostridium_sordellii_JGS6956__.RAST.CDS.668 or Paeniclostridium_sordellii_JGS6956__.RAST.CDS.3020 or Paeniclostridium_sordellii_JGS6956__.RAST.CDS.667 or Paeniclostridium_sordellii_JGS6956__.RAST.CDS.3021 or Paeniclostridium_sordellii_JGS6956__.RAST.CDS.1935 or Paeniclostridium_sordellii_JGS6956__.RAST.CDS.3525 or Paeniclostridium_sordellii_JGS6956__.RAST.CDS.555 or Paeniclostridium_sordellii_JGS6956__.RAST.CDS.3017 or Paeniclostridium_sordellii_JGS6956__.RAST.CDS.1940 or Paeniclostridium_sordellii_JGS6956__.RAST.CDS.3016 or Paeniclostridium_sordellii_JGS6956__.RAST.CDS.962.
- L-alanyl-L-histidine [extracellular] + ATP [cytoplasm] + H2O [cytoplasm] => ADP [cytoplasm] + L-alanyl-L-histidine [cytoplasm] + H+ [cytoplasm] + phosphate [cytoplasm]. L-alanyl-L-histidine transport via ABC system, encoded by Paeniclostridium_sordellii_JGS6956__.RAST.CDS.668 or Paeniclostridium_sordellii_JGS6956__.RAST.CDS.3022 or Paeniclostridium_sordellii_JGS6956__.RAST.CDS.3020 or Paeniclostridium_sordellii_JGS6956__.RAST.CDS.667 or Paeniclostridium_sordellii_JGS6956__.RAST.CDS.3021 or Paeniclostridium_sordellii_JGS6956__.RAST.CDS.962 or Paeniclostridium_sordellii_JGS6956__.RAST.CDS.1940 or Paeniclostridium_sordellii_JGS6956__.RAST.CDS.3017 or Paeniclostridium_sordellii_JGS6956__.RAST.CDS.3016 or Paeniclostridium_sordellii_JGS6956__.RAST.CDS.1935 or Paeniclostridium_sordellii_JGS6956__.RAST.CDS.3525 or Paeniclostridium_sordellii_JGS6956__.RAST.CDS.555.
- L-alanyl-L-leucine [extracellular] + ATP [cytoplasm] + H2O [cytoplasm] => ADP [cytoplasm] + L-alanyl-L-leucine [cytoplasm] + H+ [cytoplasm] + phosphate [cytoplasm]. L-alanyl-L-leucine transport via ABC system, encoded by Paeniclostridium_sordellii_JGS6956__.RAST.CDS.668 or Paeniclostridium_sordellii_JGS6956__.RAST.CDS.3022 or Paeniclostridium_sordellii_JGS6956__.RAST.CDS.3020 or Paeniclostridium_sordellii_JGS6956__.RAST.CDS.3021 or Paeniclostridium_sordellii_JGS6956__.RAST.CDS.667 or Paeniclostridium_sordellii_JGS6956__.RAST.CDS.1940 or Paeniclostridium_sordellii_JGS6956__.RAST.CDS.3017 or Paeniclostridium_sordellii_JGS6956__.RAST.CDS.3016 or Paeniclostridium_sordellii_JGS6956__.RAST.CDS.3525 or Paeniclostridium_sordellii_JGS6956__.RAST.CDS.1935 or Paeniclostridium_sordellii_JGS6956__.RAST.CDS.555 or Paeniclostridium_sordellii_JGS6956__.RAST.CDS.962.
- L-alanyl-L-threonine [extracellular] + ATP [cytoplasm] + H2O [cytoplasm] => ADP [cytoplasm] + L-alanyl-L-threonine [cytoplasm] + H+ [cytoplasm] + phosphate [cytoplasm]. L-alanyl-L-threonine transport via ABC system, encoded by Paeniclostridium_sordellii_JGS6956__.RAST.CDS.668 or Paeniclostridium_sordellii_JGS6956__.RAST.CDS.3022 or Paeniclostridium_sordellii_JGS6956__.RAST.CDS.3020 or Paeniclostridium_sordellii_JGS6956__.RAST.CDS.667 or Paeniclostridium_sordellii_JGS6956__.RAST.CDS.3021 or Paeniclostridium_sordellii_JGS6956__.RAST.CDS.962 or Paeniclostridium_sordellii_JGS6956__.RAST.CDS.1935 or Paeniclostridium_sordellii_JGS6956__.RAST.CDS.3525 or Paeniclostridium_sordellii_JGS6956__.RAST.CDS.555 or Paeniclostridium_sordellii_JGS6956__.RAST.CDS.1940 or Paeniclostridium_sordellii_JGS6956__.RAST.CDS.3017 or Paeniclostridium_sordellii_JGS6956__.RAST.CDS.3016.
- L-alanine [extracellular] + H+ [extracellular] <=> L-alanine [cytoplasm] + H+ [cytoplasm]. L-Alanine Reversible Transport via Proton Symport, encoded by Paeniclostridium_sordellii_JGS6956__.RAST.CDS.314.
- Arbutin [extracellular] + Phosphoenolpyruvate [cytoplasm] => Arbutin 6-phosphate [cytoplasm] + Pyruvate [cytoplasm]. arbutin transport via PEP:Pyr PTS, encoded by unknown genes and Paeniclostridium_sordellii_JGS6956__.RAST.CDS.2520 and unknown genes.
- L-arginine [extracellular] + H+ [extracellular] => L-arginine [cytoplasm] + H+ [cytoplasm]. L arginine transport in via proton symport, no gene assigned.
- L-arginine [extracellular] + Ornithine [cytoplasm] <=> L-arginine [cytoplasm] + Ornithine [extracellular]. Y+Lat2 Utilized Transport, encoded by Paeniclostridium_sordellii_JGS6956__.RAST.CDS.2864 or Paeniclostridium_sordellii_JGS6956__.RAST.CDS.2714 or Paeniclostridium_sordellii_JGS6956__.RAST.CDS.3446 or Paeniclostridium_sordellii_JGS6956__.RAST.CDS.969 or Paeniclostridium_sordellii_JGS6956__.RAST.CDS.795 or Paeniclostridium_sordellii_JGS6956__.RAST.CDS.1008 or Paeniclostridium_sordellii_JGS6956__.RAST.CDS.677.
- Arsenobetaine [extracellular] + H+ [extracellular] <=> Arsenobetaine [cytoplasm] + H+ [cytoplasm]. arsenobetaine transport in via proton symport, encoded by Paeniclostridium_sordellii_JGS6956__.RAST.CDS.3510 or Paeniclostridium_sordellii_JGS6956__.RAST.CDS.186.
- arsenite [extracellular] <=> arsenite [cytoplasm]. arsenite transport via diffusion, encoded by Paeniclostridium_sordellii_JGS6956__.RAST.CDS.1183.
- arsenate [extracellular] <=> arsenate [cytoplasm]. Arsenate transport via permease, encoded by Paeniclostridium_sordellii_JGS6956__.RAST.CDS.1183.
- L-aspartate [extracellular] + H+ [extracellular] <=> L-aspartate [cytoplasm] + H+ [cytoplasm]. L-aspartate reversible transport via proton symport, no gene assigned.
- (R)-3-hydroxybutyrate [extracellular] <=> (R)-3-hydroxybutyrate [cytoplasm]. Transport of (R)-3-hydroxybutanoate [extraorganism-cytosol](passive), encoded by Paeniclostridium_sordellii_JGS6956__.RAST.CDS.1616.
- ATP [cytoplasm] + Biotin [extracellular] + H2O [cytoplasm] => ADP [cytoplasm] + Biotin [cytoplasm] + H+ [cytoplasm] + phosphate [cytoplasm]. Biotin transport via ABC system, encoded by Paeniclostridium_sordellii_JGS6956__.RAST.CDS.2706.
- ATP [cytoplasm] + butanesulfonate [extracellular] + H2O [cytoplasm] => ADP [cytoplasm] + butanesulfonate [cytoplasm] + H+ [cytoplasm] + phosphate [cytoplasm]. butanesulfonate transport via ABC system, encoded by unknown gene and Paeniclostridium_sordellii_JGS6956__.RAST.CDS.2319 and Paeniclostridium_sordellii_JGS6956__.RAST.CDS.1326.
- Butyrate [extracellular] + H+ [extracellular] <=> Butyrate [cytoplasm] + H+ [cytoplasm]. Butyrate Transport via Proton Symport, Reversible, no gene assigned.
- calcium(2+) [extracellular] + H+ [cytoplasm] => calcium(2+) [cytoplasm] + H+ [extracellular]. Calcium transport via proton antiport, irreversible, encoded by Paeniclostridium_sordellii_JGS6956__.RAST.CDS.2002.
- ATP [cytoplasm] + Cob(I)alamin [extracellular] + H2O [cytoplasm] => ADP [cytoplasm] + Cob(I)alamin [cytoplasm] + H+ [cytoplasm] + phosphate [cytoplasm]. Cob(1)alamin transport via ABC system (EC 3.6.3.33), encoded by (Paeniclostridium_sordellii_JGS6956__.RAST.CDS.1833 or Paeniclostridium_sordellii_JGS6956__.RAST.CDS.2616) and (Paeniclostridium_sordellii_JGS6956__.RAST.CDS.1834 or Paeniclostridium_sordellii_JGS6956__.RAST.CDS.2615 or Paeniclostridium_sordellii_JGS6956__.RAST.CDS.2643) and (Paeniclostridium_sordellii_JGS6956__.RAST.CDS.1835 or Paeniclostridium_sordellii_JGS6956__.RAST.CDS.2614 or Paeniclostridium_sordellii_JGS6956__.RAST.CDS.2642) and unknown gene.
- ATP [cytoplasm] + Cob(II)alamin [extracellular] + H2O [cytoplasm] => ADP [cytoplasm] + Cob(II)alamin [cytoplasm] + H+ [cytoplasm] + phosphate [cytoplasm]. Cob(II)alamin transport via ABC system, encoded by (Paeniclostridium_sordellii_JGS6956__.RAST.CDS.2643 or Paeniclostridium_sordellii_JGS6956__.RAST.CDS.2615 or Paeniclostridium_sordellii_JGS6956__.RAST.CDS.1834) and (Paeniclostridium_sordellii_JGS6956__.RAST.CDS.1833 or Paeniclostridium_sordellii_JGS6956__.RAST.CDS.2616) and (Paeniclostridium_sordellii_JGS6956__.RAST.CDS.2614 or Paeniclostridium_sordellii_JGS6956__.RAST.CDS.1835 or Paeniclostridium_sordellii_JGS6956__.RAST.CDS.2642).
- ATP [cytoplasm] + Cadmium [cytoplasm] + H2O [cytoplasm] => ADP [cytoplasm] + Cadmium [extracellular] + H+ [cytoplasm] + phosphate [cytoplasm]. cadmium transport out via ABC system (EC 3.6.3.3, 3.6.3.46), encoded by Paeniclostridium_sordellii_JGS6956__.RAST.CDS.782 or Paeniclostridium_sordellii_JGS6956__.RAST.CDS.2596 or Paeniclostridium_sordellii_JGS6956__.RAST.CDS.2238 or Paeniclostridium_sordellii_JGS6956__.RAST.CDS.3326.
- cellobiose [extracellular] + Phosphoenolpyruvate [cytoplasm] => 6-Phospho-beta-D-glucosyl-(1,4)-D-glucose [cytoplasm] + Pyruvate [cytoplasm]. cellobiose transport via PEPPyr PTS, encoded by ((Paeniclostridium_sordellii_JGS6956__.RAST.CDS.1017 or Paeniclostridium_sordellii_JGS6956__.RAST.CDS.2558 or Paeniclostridium_sordellii_JGS6956__.RAST.CDS.1771 or Paeniclostridium_sordellii_JGS6956__.RAST.CDS.1334 or Paeniclostridium_sordellii_JGS6956__.RAST.CDS.1308) and (Paeniclostridium_sordellii_JGS6956__.RAST.CDS.2562 or Paeniclostridium_sordellii_JGS6956__.RAST.CDS.2560)) or Paeniclostridium_sordellii_JGS6956__.RAST.CDS.2559.
- ATP [cytoplasm] + L-cysteinylglycine [extracellular] + H2O [cytoplasm] => ADP [cytoplasm] + L-cysteinylglycine [cytoplasm] + H+ [cytoplasm] + phosphate [cytoplasm]. L-cysteinylglycine transport via ABC system, encoded by Paeniclostridium_sordellii_JGS6956__.RAST.CDS.668 or Paeniclostridium_sordellii_JGS6956__.RAST.CDS.3022 or Paeniclostridium_sordellii_JGS6956__.RAST.CDS.3020 or Paeniclostridium_sordellii_JGS6956__.RAST.CDS.667 or Paeniclostridium_sordellii_JGS6956__.RAST.CDS.3021 or Paeniclostridium_sordellii_JGS6956__.RAST.CDS.962 or Paeniclostridium_sordellii_JGS6956__.RAST.CDS.3525 or Paeniclostridium_sordellii_JGS6956__.RAST.CDS.1935 or Paeniclostridium_sordellii_JGS6956__.RAST.CDS.555 or Paeniclostridium_sordellii_JGS6956__.RAST.CDS.3017 or Paeniclostridium_sordellii_JGS6956__.RAST.CDS.1940 or Paeniclostridium_sordellii_JGS6956__.RAST.CDS.3016.
- Methanethiol [cytoplasm] <=> Methanethiol [extracellular]. methanethiol diffusion, no gene assigned.
- CO2 [extracellular] <=> CO2 [cytoplasm]. CO2 Transporter via Diffusion, no gene assigned.
- Co2+ [cytoplasm] <=> Co2+ [extracellular]. cobalt transport in/out via permease (no H+), encoded by Paeniclostridium_sordellii_JGS6956__.RAST.CDS.820.
- chromate [cytoplasm] + H+ [extracellular] <=> chromate [extracellular] + H+ [cytoplasm]. chromate transport out via proton antiport, encoded by Paeniclostridium_sordellii_JGS6956__.RAST.CDS.2988 or Paeniclostridium_sordellii_JGS6956__.RAST.CDS.2987.
- Cytidine [extracellular] + H+ [extracellular] <=> Cytidine [cytoplasm] + H+ [cytoplasm]. Cytidine Transport in via Proton Symport, Reversible, encoded by Paeniclostridium_sordellii_JGS6956__.RAST.CDS.1043 or Paeniclostridium_sordellii_JGS6956__.RAST.CDS.1031.
- 2-deoxyadenosine [extracellular] + H+ [extracellular] <=> 2-deoxyadenosine [cytoplasm] + H+ [cytoplasm]. deoxyadenosine transport in via proton symport reversible, encoded by (Paeniclostridium_sordellii_JGS6956__.RAST.CDS.1031 or Paeniclostridium_sordellii_JGS6956__.RAST.CDS.1043) and unknown gene.
- D-alanine [extracellular] + H+ [extracellular] <=> D-alanine [cytoplasm] + H+ [cytoplasm]. D-Alanine Transport via Proton Symport, encoded by Paeniclostridium_sordellii_JGS6956__.RAST.CDS.314.
- meso-2,6-Diaminoheptanedioate [extracellular] + ATP [cytoplasm] + H2O [cytoplasm] => meso-2,6-Diaminoheptanedioate [cytoplasm] + ADP [cytoplasm] + H+ [cytoplasm] + phosphate [cytoplasm]. M-diaminopimelic acid ABC transport, no gene assigned.
- Deoxycytidine [extracellular] + H+ [extracellular] <=> Deoxycytidine [cytoplasm] + H+ [cytoplasm]. deoxycytidine transport in via proton symport reversible, encoded by Paeniclostridium_sordellii_JGS6956__.RAST.CDS.1031 or Paeniclostridium_sordellii_JGS6956__.RAST.CDS.1043.
- Deoxyguanosine [extracellular] + H+ [extracellular] => Deoxyguanosine [cytoplasm] + H+ [cytoplasm]. deoxyguanosine transport in via proton symport, encoded by Paeniclostridium_sordellii_JGS6956__.RAST.CDS.1031 or Paeniclostridium_sordellii_JGS6956__.RAST.CDS.1043.
- Deoxyinosine [extracellular] + H+ [extracellular] => Deoxyinosine [cytoplasm] + H+ [cytoplasm]. deoxyinosine transport in via proton symport, encoded by Paeniclostridium_sordellii_JGS6956__.RAST.CDS.1043 or Paeniclostridium_sordellii_JGS6956__.RAST.CDS.1031.
- ATP [cytoplasm] + 2-deoxy-D-ribose [extracellular] + H2O [cytoplasm] => ADP [cytoplasm] + 2-deoxy-D-ribose [cytoplasm] + H+ [cytoplasm] + phosphate [cytoplasm]. Deoxyribose transport via ABC system, encoded by (Paeniclostridium_sordellii_JGS6956__.RAST.CDS.626 or Paeniclostridium_sordellii_JGS6956__.RAST.CDS.934) and (Paeniclostridium_sordellii_JGS6956__.RAST.CDS.695 or Paeniclostridium_sordellii_JGS6956__.RAST.CDS.933) and (Paeniclostridium_sordellii_JGS6956__.RAST.CDS.932 or Paeniclostridium_sordellii_JGS6956__.RAST.CDS.696) and Paeniclostridium_sordellii_JGS6956__.RAST.CDS.931.
- Deoxyuridine [extracellular] + H+ [extracellular] => Deoxyuridine [cytoplasm] + H+ [cytoplasm]. deoxyuridine transport in via proton symport, encoded by Paeniclostridium_sordellii_JGS6956__.RAST.CDS.1031 or Paeniclostridium_sordellii_JGS6956__.RAST.CDS.1043.
- H+ [extracellular] + D-lactate [extracellular] <=> H+ [cytoplasm] + D-lactate [cytoplasm]. D-Lactate Transport via Proton Symport, no gene assigned.
- ATP [cytoplasm] + ethanesulfonate [extracellular] + H2O [cytoplasm] => ADP [cytoplasm] + ethanesulfonate [cytoplasm] + H+ [cytoplasm] + phosphate [cytoplasm]. ethanesulfonate transport via ABC system, encoded by unknown gene and Paeniclostridium_sordellii_JGS6956__.RAST.CDS.2319 and Paeniclostridium_sordellii_JGS6956__.RAST.CDS.1326.
- Ethanol [extracellular] + H+ [extracellular] <=> Ethanol [cytoplasm] + H+ [cytoplasm]. ethanol reversible transport via proton symport, no gene assigned.
- ATP [cytoplasm] + Fe2+ [extracellular] + H2O [cytoplasm] => ADP [cytoplasm] + Fe2+ [cytoplasm] + H+ [cytoplasm] + phosphate [cytoplasm]. iron (II) transport via ABC system, encoded by Paeniclostridium_sordellii_JGS6956__.RAST.CDS.2629 or Paeniclostridium_sordellii_JGS6956__.RAST.CDS.2698 or Paeniclostridium_sordellii_JGS6956__.RAST.CDS.2970.
- ATP [cytoplasm] + Fe3+ [extracellular] + H2O [cytoplasm] => ADP [cytoplasm] + Fe3+ [cytoplasm] + H+ [cytoplasm] + phosphate [cytoplasm]. iron (III) transport via ABC system (EC 3.6.3.30), no gene assigned.
- ATP [cytoplasm] + Ferrichrome [extracellular] + H2O [cytoplasm] => ADP [cytoplasm] + Ferrichrome [cytoplasm] + H+ [cytoplasm] + phosphate [cytoplasm]. Ferrichrome transport via ABC module, encoded by (unknown gene and Paeniclostridium_sordellii_JGS6956__.RAST.CDS.1777 and unknown genes and Paeniclostridium_sordellii_JGS6956__.RAST.CDS.3478 and unknown genes.
- Folate [extracellular] + H+ [extracellular] <=> Folate [cytoplasm] + H+ [cytoplasm]. Folate Transport via Proton Symport, no gene assigned.
- Formate [extracellular] + H+ [extracellular] <=> Formate [cytoplasm] + H+ [cytoplasm]. formate transport in via proton symport, encoded by Paeniclostridium_sordellii_JGS6956__.RAST.CDS.3009 or Paeniclostridium_sordellii_JGS6956__.RAST.CDS.3008.
- D-Fructose [extracellular] + Phosphoenolpyruvate [cytoplasm] => D-Fructose 1-phosphate [cytoplasm] + Pyruvate [cytoplasm]. D-fructose transport via PEP:Pyr PTS, encoded by Paeniclostridium_sordellii_JGS6956__.RAST.CDS.2520 and Paeniclostridium_sordellii_JGS6956__.RAST.CDS.171 and unknown gene and Paeniclostridium_sordellii_JGS6956__.RAST.CDS.171 and Paeniclostridium_sordellii_JGS6956__.RAST.CDS.171.
- Fumarate [extracellular] + H+ [extracellular] <=> Fumarate [cytoplasm] + H+ [cytoplasm]. fumarate reversible transport via symport, encoded by Paeniclostridium_sordellii_JGS6956__.RAST.CDS.736.
- galactitol [extracellular] + Phosphoenolpyruvate [cytoplasm] => Galactitol 1-phosphate [cytoplasm] + Pyruvate [cytoplasm]. Galactitol transport via PEP:Pyr PTS, encoded by unknown gene and Paeniclostridium_sordellii_JGS6956__.RAST.CDS.2520 and unknown genes.
- D-Glucosamine [extracellular] + Phosphoenolpyruvate [cytoplasm] => D-Glucosamine 6-phosphate [cytoplasm] + Pyruvate [cytoplasm]. D-glucosamine transport via PEP:Pyr PTS, encoded by unknown gene and Paeniclostridium_sordellii_JGS6956__.RAST.CDS.2520.
- D-glucose [extracellular] + Phosphoenolpyruvate [cytoplasm] => D-Glucose 6-phosphate [cytoplasm] + Pyruvate [cytoplasm]. D-glucose transport via PEP:Pyr PTS, encoded by (Paeniclostridium_sordellii_JGS6956__.RAST.CDS.315 and Paeniclostridium_sordellii_JGS6956__.RAST.CDS.315 and Paeniclostridium_sordellii_JGS6956__.RAST.CDS.315) or (Paeniclostridium_sordellii_JGS6956__.RAST.CDS.315 and Paeniclostridium_sordellii_JGS6956__.RAST.CDS.2520 and Paeniclostridium_sordellii_JGS6956__.RAST.CDS.315 and unknown gene and Paeniclostridium_sordellii_JGS6956__.RAST.CDS.315) or ((Paeniclostridium_sordellii_JGS6956__.RAST.CDS.3059 or Paeniclostridium_sordellii_JGS6956__.RAST.CDS.210) and (Paeniclostridium_sordellii_JGS6956__.RAST.CDS.210 or Paeniclostridium_sordellii_JGS6956__.RAST.CDS.3059)).
- 4-Aminobutanoate [cytoplasm] + L-glutamate [extracellular] <=> 4-Aminobutanoate [extracellular] + L-glutamate [cytoplasm]. 4-aminobutyrate/glutamate antiport, encoded by Paeniclostridium_sordellii_JGS6956__.RAST.CDS.2857 or Paeniclostridium_sordellii_JGS6956__.RAST.CDS.1406.
- L-glutamate [extracellular] + H+ [extracellular] <=> L-glutamate [cytoplasm] + H+ [cytoplasm]. L-glutamate transport via proton symport, reversible, encoded by Paeniclostridium_sordellii_JGS6956__.RAST.CDS.669 or Paeniclostridium_sordellii_JGS6956__.RAST.CDS.1946 or Paeniclostridium_sordellii_JGS6956__.RAST.CDS.1090.
- ATP [cytoplasm] + Glycyl-L-asparagine [extracellular] + H2O [cytoplasm] => ADP [cytoplasm] + Glycyl-L-asparagine [cytoplasm] + H+ [cytoplasm] + phosphate [cytoplasm]. Glycyl-L-asparagine transport via ABC system, encoded by Paeniclostridium_sordellii_JGS6956__.RAST.CDS.3022 or Paeniclostridium_sordellii_JGS6956__.RAST.CDS.668 or Paeniclostridium_sordellii_JGS6956__.RAST.CDS.3020 or Paeniclostridium_sordellii_JGS6956__.RAST.CDS.3021 or Paeniclostridium_sordellii_JGS6956__.RAST.CDS.667 or Paeniclostridium_sordellii_JGS6956__.RAST.CDS.962 or Paeniclostridium_sordellii_JGS6956__.RAST.CDS.1940 or Paeniclostridium_sordellii_JGS6956__.RAST.CDS.3017 or Paeniclostridium_sordellii_JGS6956__.RAST.CDS.3016 or Paeniclostridium_sordellii_JGS6956__.RAST.CDS.3525 or Paeniclostridium_sordellii_JGS6956__.RAST.CDS.1935 or Paeniclostridium_sordellii_JGS6956__.RAST.CDS.555.
- ATP [cytoplasm] + Glycyl-L-aspartate [extracellular] + H2O [cytoplasm] => ADP [cytoplasm] + Glycyl-L-aspartate [cytoplasm] + H+ [cytoplasm] + phosphate [cytoplasm]. Glycyl-L-aspartate transport via ABC system, encoded by Paeniclostridium_sordellii_JGS6956__.RAST.CDS.3022 or Paeniclostridium_sordellii_JGS6956__.RAST.CDS.668 or Paeniclostridium_sordellii_JGS6956__.RAST.CDS.3020 or Paeniclostridium_sordellii_JGS6956__.RAST.CDS.3021 or Paeniclostridium_sordellii_JGS6956__.RAST.CDS.667 or Paeniclostridium_sordellii_JGS6956__.RAST.CDS.962 or Paeniclostridium_sordellii_JGS6956__.RAST.CDS.1940 or Paeniclostridium_sordellii_JGS6956__.RAST.CDS.3017 or Paeniclostridium_sordellii_JGS6956__.RAST.CDS.3016 or Paeniclostridium_sordellii_JGS6956__.RAST.CDS.3525 or Paeniclostridium_sordellii_JGS6956__.RAST.CDS.1935 or Paeniclostridium_sordellii_JGS6956__.RAST.CDS.555.
- ATP [cytoplasm] + glycine betaine [extracellular] + H2O [cytoplasm] => ADP [cytoplasm] + glycine betaine [cytoplasm] + H+ [cytoplasm] + phosphate [cytoplasm]. Glycine betaine transport via ABC system, encoded by Paeniclostridium_sordellii_JGS6956__.RAST.CDS.1614.
- glycine betaine [extracellular] + H+ [extracellular] <=> glycine betaine [cytoplasm] + H+ [cytoplasm]. Glycine betaine transport via proton symport, reversible, encoded by Paeniclostridium_sordellii_JGS6956__.RAST.CDS.186 or Paeniclostridium_sordellii_JGS6956__.RAST.CDS.3510.
- Glycerol 3-phosphate [extracellular] + H+ [extracellular] <=> Glycerol 3-phosphate [cytoplasm] + H+ [cytoplasm]. glycerol-3-phosphate transport in via proton symport, encoded by Paeniclostridium_sordellii_JGS6956__.RAST.CDS.2911.
- ATP [cytoplasm] + Gly-Cys [extracellular] + H2O [cytoplasm] => ADP [cytoplasm] + Gly-Cys [cytoplasm] + H+ [cytoplasm] + phosphate [cytoplasm]. Gly-Cys ABC transporter, encoded by Paeniclostridium_sordellii_JGS6956__.RAST.CDS.3022 or Paeniclostridium_sordellii_JGS6956__.RAST.CDS.668 or Paeniclostridium_sordellii_JGS6956__.RAST.CDS.3020 or Paeniclostridium_sordellii_JGS6956__.RAST.CDS.667 or Paeniclostridium_sordellii_JGS6956__.RAST.CDS.3021 or Paeniclostridium_sordellii_JGS6956__.RAST.CDS.555 or Paeniclostridium_sordellii_JGS6956__.RAST.CDS.1935 or Paeniclostridium_sordellii_JGS6956__.RAST.CDS.3525 or Paeniclostridium_sordellii_JGS6956__.RAST.CDS.3016 or Paeniclostridium_sordellii_JGS6956__.RAST.CDS.1940 or Paeniclostridium_sordellii_JGS6956__.RAST.CDS.3017 or Paeniclostridium_sordellii_JGS6956__.RAST.CDS.962.
- Glycerol [cytoplasm] <=> Glycerol [extracellular]. Glycerol Transport via Channel, encoded by Paeniclostridium_sordellii_JGS6956__.RAST.CDS.2029 or Paeniclostridium_sordellii_JGS6956__.RAST.CDS.624.
- ATP [cytoplasm] + Glycyl-L-glutamine [extracellular] + H2O [cytoplasm] => ADP [cytoplasm] + Glycyl-L-glutamine [cytoplasm] + H+ [cytoplasm] + phosphate [cytoplasm]. Glycyl-L-glutamine transport via ABC system, encoded by Paeniclostridium_sordellii_JGS6956__.RAST.CDS.3022 or Paeniclostridium_sordellii_JGS6956__.RAST.CDS.668 or Paeniclostridium_sordellii_JGS6956__.RAST.CDS.3020 or Paeniclostridium_sordellii_JGS6956__.RAST.CDS.667 or Paeniclostridium_sordellii_JGS6956__.RAST.CDS.3021 or Paeniclostridium_sordellii_JGS6956__.RAST.CDS.962 or Paeniclostridium_sordellii_JGS6956__.RAST.CDS.3017 or Paeniclostridium_sordellii_JGS6956__.RAST.CDS.1940 or Paeniclostridium_sordellii_JGS6956__.RAST.CDS.3016 or Paeniclostridium_sordellii_JGS6956__.RAST.CDS.1935 or Paeniclostridium_sordellii_JGS6956__.RAST.CDS.3525 or Paeniclostridium_sordellii_JGS6956__.RAST.CDS.555.

Subsystem: Transport, extracellular